Organism: Triticum turgidum
Source: MapMan bin assignment (PLAZA 5.0)

Genes assigned to this bin (1):
- TRITD5Av1G151880

MapMan bin: Carbohydrate metabolism > starch metabolism > biosynthesis > plastidial phosphoglucose isomerase
Identifier: 3.2.2.1
Parent bin: Carbohydrate metabolism > starch metabolism > biosynthesis
